Organism: Thiorhodococcus minor. Proteins placed by automatic annotation (unreviewed entries).

Sub-pathway: (S)-tetrahydrodipicolinate from L-aspartate
Step 1 of 4: aspartate kinase (EC 2.7.2.4). Genes: G3446_15535 (A0A6M0K1S7)
  L-aspartate + ATP = 4-phospho-L-aspartate + ADP [RHEA:23776]
Step 2 of 4: aspartate-semialdehyde dehydrogenase (EC 1.2.1.11). Genes: asd (G3446_10810, A0A6M0JZ51)
  L-aspartate 4-semialdehyde + phosphate + NADP(+) = 4-phospho-L-aspartate + NADPH + H(+) [RHEA:24284]
Step 3 of 4: 4-hydroxy-tetrahydrodipicolinate synthase (EC 4.3.3.7). Genes: dapA (G3446_18290, A0A6M0K4I9)
  L-aspartate 4-semialdehyde + pyruvate = (2S,4S)-4-hydroxy-2,3,4,5-tetrahydrodipicolinate + H2O + H(+) [RHEA:34171]
Step 4 of 4: 4-hydroxy-tetrahydrodipicolinate reductase (EC 1.17.1.8). Genes: dapB (G3446_03500, A0A6M0JTZ1)
  (S)-2,3,4,5-tetrahydrodipicolinate + NAD(+) + H2O = (2S,4S)-4-hydroxy-2,3,4,5-tetrahydrodipicolinate + NADH + H(+) [RHEA:35323]
  (S)-2,3,4,5-tetrahydrodipicolinate + NADP(+) + H2O = (2S,4S)-4-hydroxy-2,3,4,5-tetrahydrodipicolinate + NADPH + H(+) [RHEA:35331]

Sub-pathway: LL-2,6-diaminopimelate from (S)-tetrahydrodipicolinate (succinylase route)
Step 1 of 3: 2,3,4,5-tetrahydropyridine-2,6-dicarboxylate N-succinyltransferase (EC 2.3.1.117). Genes: dapD (G3446_06235, A0A6M0JYQ0)
  (S)-2,3,4,5-tetrahydrodipicolinate + succinyl-CoA + H2O = (S)-2-succinylamino-6-oxoheptanedioate + CoA [RHEA:17325]
Step 3 of 3: succinyl-diaminopimelate desuccinylase (EC 3.5.1.18). Genes: dapE (G3446_06245, A0A6M0JWC1)
  N-succinyl-(2S,6S)-2,6-diaminopimelate + H2O = (2S,6S)-2,6-diaminopimelate + succinate [RHEA:22608]

Sub-pathway: DL-2,6-diaminopimelate from LL-2,6-diaminopimelate
Step 1 of 1: diaminopimelate epimerase (EC 5.1.1.7). Genes: dapF (G3446_10110, A0A6M0JXK4)
  (2S,6S)-2,6-diaminopimelate = meso-2,6-diaminopimelate [RHEA:15393]

Sub-pathway: L-lysine from DL-2,6-diaminopimelate
Step 1 of 1: diaminopimelate decarboxylase (EC 4.1.1.20). Genes: lysA (G3446_10120, A0A6M0JXI4)
  meso-2,6-diaminopimelate + H(+) = L-lysine + CO2 [RHEA:15101]

Pathway: L-lysine biosynthesis via DAP pathway (amino-acid biosynthesis) in Thiorhodococcus minor.
